One subsystem of 2714353.3 (emmamglass/ProbioticsAndWomensHealth), a genome-scale metabolic model of Vescimonas fastidiosa: 4 reactions and 1 gene.
The model file names no subsystems; reactions are grouped by the subsystem or pathway that their identifiers have in BiGG, VMH, KEGG or MetaCyc, so a group may be only a fragment of its pathway.
The model names genes by KEGG entries, such as cmiu:B1H56_09150. These are probably homologs, not this organism's own genes.

1. Glycochenodeoxycholate amidohydrolase, EC 3.5.1.24
   Glycochenodeoxycholate + H2O <-> Chenodiol + Glycine  (cytosol)
   Genes: cmiu:B1H56_09150

2. Glycocholate amidohydrolase, EC 3.5.1.24
   Glycocholate + H2O <-> Cholate + Glycine  (cytosol)
   Genes: cmiu:B1H56_09150

3. Taurocholate amidohydrolase, EC 3.5.1.24
   Taurocholate + H2O <-> Taurine + Cholate  (cytosol)
   Genes: cmiu:B1H56_09150

4. chenodeoxycholoyltaurine amidohydrolase, EC 3.5.1.24, 3.5.1.74
   Taurochenodeoxycholate + H2O <-> Taurine + Chenodiol  (cytosol)
   Genes: cmiu:B1H56_09150

Subsystem: Primary bile acid biosynthesis